Galactose metabolism in Enterococcus casseliflavus EC20

Class: Carbohydrate metabolism. Proteins placed by automatic annotation (unreviewed entries).

Member: galactokinase (EC 2.7.1.6). Genes: galK (ECBG_01856, C9AAS6)
  alpha-D-galactose + ATP = alpha-D-galactose 1-phosphate + ADP + H(+) [RHEA:13553]
Member: UDP-glucose--hexose-1-phosphate uridylyltransferase (EC 2.7.7.12). Genes: galT (ECBG_01858, C9A4C3)
  alpha-D-galactose 1-phosphate + UDP-alpha-D-glucose = alpha-D-glucose 1-phosphate + UDP-alpha-D-galactose [RHEA:13989]
Member: UDP-glucose 4-epimerase (EC 5.1.3.2). Genes: ECBG_01857 (C9AAS7)
  UDP-alpha-D-glucose = UDP-alpha-D-galactose [RHEA:22168]
